Fructose and mannose metabolism - Nonlabens dokdonensis
KEGG pathway ndo00051
Organism: Nonlabens dokdonensis (Prokaryotes > Bacteria > Bacteroidota > Nonlabens)
Genes are placed on KEGG's reference pathway by orthology. The organism may not use every step.
Class: Metabolism > Carbohydrate metabolism

GDP-Man biosynthesis, Fru-6P => GDP-Man (module M01000, complete in this genome)
Step 1: D-Fructose 6-phosphate <=> D-Mannose 6-phosphate. D-Mannose 6-phosphate <=> D-Fructose 6-phosphate (R00772, EC 5.3.1.8). Catalysed by mannose-6-phosphate isomerase: DDD_0901, DDD_2756.
Step 2: D-Mannose 6-phosphate <=> D-Mannose 1-phosphate (R01818, EC 5.4.2.8). Catalysed by phosphomannomutase: DDD_3007.
Step 3: D-Mannose 1-phosphate => GDP-mannose. GTP + D-Mannose 1-phosphate <=> Diphosphate + GDP-mannose (R00885, EC 2.7.7.13). Catalysed by mannose-1-phosphate guanylyltransferase: manC (DDD_3579).

GDP-L-Fuc biosynthesis, GDP-Man => GDP-L-Fuc (module M01016, complete in this genome)
Step 1: GDP-mannose => GDP-4-dehydro-6-deoxy-D-mannose. GDP-mannose <=> GDP-4-dehydro-6-deoxy-D-mannose + H2O (R00888, EC 4.2.1.47). Catalysed by GDPmannose 4,6-dehydratase: DDD_1444.
Step 2: GDP-4-dehydro-6-deoxy-D-mannose => GDP-L-fucose. GDP-L-fucose + NADP+ <=> GDP-4-dehydro-6-deoxy-D-mannose + NADPH + H+ (R05692, EC 1.1.1.271). Catalysed by GDP-L-fucose synthase: DDD_1445.

Further reactions
- D-Fructose 6-phosphate => D-Fructose 1,6-bisphosphate. ATP + D-Fructose 6-phosphate <=> ADP + D-Fructose 1,6-bisphosphate (R00756, EC 2.7.1.11). Catalysed by 6-phosphofructokinase 1: DDD_3413.
- D-Fructose 1,6-bisphosphate => D-Fructose 6-phosphate. D-Fructose 1,6-bisphosphate + H2O <=> D-Fructose 6-phosphate + Orthophosphate (R00762, EC 3.1.3.11). Catalysed by fructose-1,6-bisphosphatase I: fbp (DDD_1798).
- D-Fructose 1,6-bisphosphate <=> D-Glyceraldehyde 3-phosphate. D-Fructose 1,6-bisphosphate <=> Glycerone phosphate + D-Glyceraldehyde 3-phosphate (R01068, EC 4.1.2.13). Catalysed by fructose-bisphosphate aldolase, class II: fbaA (DDD_1846).
- D-Glyceraldehyde 3-phosphate <=> Glycerone phosphate (R01015, EC 5.3.1.1). Catalysed by triosephosphate isomerase (TIM): tpiA (DDD_0050).
- D-Fructose 1-phosphate <=> Glycerone phosphate + D-Glyceraldehyde (R02568, EC 4.1.2.13). Catalysed by fructose-bisphosphate aldolase, class II: fbaA.
- (Alginate)n <=> Oligouronide with 4-deoxy-alpha-L-erythro-hex-4-enopyranuronosyl group (R03706, EC 4.2.2.3). Catalysed by poly(beta-D-mannuronate) lyase: DDD_0327, DDD_0353.
- D-Allose 6-phosphate <=> D-Allulose 6-phosphate (R09030, EC 5.3.1.6). Catalysed by ribose 5-phosphate isomerase B: rpiB (DDD_1406).

Modules complete in this genome
- GDP-L-Fuc biosynthesis, GDP-Man => GDP-L-Fuc (M01016)
- GDP-Man biosynthesis, Fru-6P => GDP-Man (M01000)
